MapMan bin: Protein translocation > endoplasmic reticulum > GET post-translational insertion system
Species: Oryza sativa Kitaake
Database: MapMan bin assignment (PLAZA 5.0)
Identifier: 23.3.2
Parent bin: Protein translocation > endoplasmic reticulum
Child terms with annotated genes: Protein translocation > endoplasmic reticulum > GET post-translational insertion system > component GET3 (1); Protein translocation > endoplasmic reticulum > GET post-translational insertion system > component GET1 (1); Protein translocation > endoplasmic reticulum > GET post-translational insertion system > GET4-GET5 scaffold subcomplex (2)

Protein translocation > endoplasmic reticulum > GET post-translational insertion system > component GET3 (1):
- OsKitaake09g169000

Protein translocation > endoplasmic reticulum > GET post-translational insertion system > component GET1 (1):
OsKitaake06g068900

Protein translocation > endoplasmic reticulum > GET post-translational insertion system > GET4-GET5 scaffold subcomplex (2):
OsKitaake01g045200, OsKitaake04g319800
